A KEGG organism pathway
Organism: Oceanimonas sp. GK1 (Prokaryotes > Bacteria > other Gammaproteobacteria > Oceanimonas)
Derived from the reference map by orthology, which does not show that the pathway is active here.

Reactions
* UDP-N-acetyl-alpha-D-glucosamine => UDP-N-acetyl-3-(1-carboxyvinyl)-D-glucosamine. Phosphoenolpyruvate + UDP-N-acetyl-alpha-D-glucosamine <=> UDP-N-acetyl-3-(1-carboxyvinyl)-D-glucosamine + Orthophosphate (R00660, EC 2.5.1.7). Catalysed by UDP-N-acetylglucosamine 1-carboxyvinyltransferase: GU3_04220.
* UDP-N-acetyl-3-(1-carboxyvinyl)-D-glucosamine => UDP-N-acetylmuramate. UDP-N-acetylmuramate + NAD+ <=> UDP-N-acetyl-3-(1-carboxyvinyl)-D-glucosamine + NADH + H+ (R03191, EC 1.3.1.98). Catalysed by UDP-N-acetylmuramate dehydrogenase: GU3_03655.
* UDP-N-acetylmuramate => UDP-N-acetylmuramoyl-L-alanine. ATP + UDP-N-acetylmuramate + L-Alanine <=> ADP + Orthophosphate + UDP-N-acetylmuramoyl-L-alanine (R03193, EC 6.3.2.8). Catalysed by UDP-N-acetylmuramate--alanine ligase: murC (GU3_04375).
* UDP-N-acetylmuramoyl-L-alanine => UDP-N-acetylmuramoyl-L-alanyl-D-glutamate. ATP + UDP-N-acetylmuramoyl-L-alanine + D-Glutamate <=> ADP + Orthophosphate + UDP-N-acetylmuramoyl-L-alanyl-D-glutamate (R02783, EC 6.3.2.9). Catalysed by UDP-N-acetylmuramoylalanine--D-glutamate ligase: GU3_04360.
* UDP-N-acetylmuramoyl-L-alanyl-gamma-D-glutamyl-L-lysine + D-Alanyl-D-alanine => UDPMurNAc(oyl-L-Ala-D-gamma-Glu-L-Lys-D-Ala-D-Ala). ATP + UDP-N-acetylmuramoyl-L-alanyl-gamma-D-glutamyl-L-lysine + D-Alanyl-D-alanine <=> ADP + Orthophosphate + UDPMurNAc(oyl-L-Ala-D-gamma-Glu-L-Lys-D-Ala-D-Ala) (R04573, EC 6.3.2.10). Catalysed by UDP-N-acetylmuramoyl-tripeptide--D-alanyl-D-alanine ligase: GU3_04350.
* UDPMurNAc(oyl-L-Ala-D-gamma-Glu-L-Lys-D-Ala-D-Ala) + di-trans,poly-cis-Undecaprenyl phosphate => MurAc(oyl-L-Ala-D-gamma-Glu-L-Lys-D-Ala-D-Ala)-diphospho-undecaprenol. UDPMurNAc(oyl-L-Ala-D-gamma-Glu-L-Lys-D-Ala-D-Ala) + di-trans,poly-cis-Undecaprenyl phosphate <=> UMP + MurAc(oyl-L-Ala-D-gamma-Glu-L-Lys-D-Ala-D-Ala)-diphospho-undecaprenol (R05629, EC 2.7.8.13). Catalysed by phospho-N-acetylmuramoyl-pentapeptide-transferase: GU3_04355.
* MurAc(oyl-L-Ala-D-gamma-Glu-L-Lys-D-Ala-D-Ala)-diphospho-undecaprenol => Undecaprenyl-diphospho-N-acetylmuramoyl-(N-acetylglucosamine)-L-alanyl-gamma-D-glutamyl-L-lysyl-D-alanyl-D-alanine. MurAc(oyl-L-Ala-D-gamma-Glu-L-Lys-D-Ala-D-Ala)-diphospho-undecaprenol + UDP-N-acetyl-alpha-D-glucosamine <=> Undecaprenyl-diphospho-N-acetylmuramoyl-(N-acetylglucosamine)-L-alanyl-gamma-D-glutamyl-L-lysyl-D-alanyl-D-alanine + UDP (R05662, EC 2.4.1.227). Catalysed by UDP-N-acetylglucosamine--N-acetylmuramyl-(pentapeptide) pyrophosphoryl-undecaprenol N-acetylglucosamine transferase: GU3_04370.
* UDP-N-acetylmuramoyl-L-alanyl-D-glutamate => UDP-N-acetylmuramoyl-L-alanyl-gamma-D-glutamyl-meso-2,6-diaminopimelate. ATP + UDP-N-acetylmuramoyl-L-alanyl-D-glutamate + meso-2,6-Diaminoheptanedioate <=> ADP + Orthophosphate + UDP-N-acetylmuramoyl-L-alanyl-gamma-D-glutamyl-meso-2,6-diaminopimelate (R02788, EC 6.3.2.13). Catalysed by UDP-N-acetylmuramoyl-L-alanyl-D-glutamate--2,6-diaminopimelate ligase: GU3_04345.
* UDP-N-acetylmuramoyl-L-alanyl-gamma-D-glutamyl-meso-2,6-diaminopimelate + D-Alanyl-D-alanine => UDP-N-acetylmuramoyl-L-alanyl-D-glutamyl-6-carboxy-L-lysyl-D-alanyl-D-alanine. ATP + UDP-N-acetylmuramoyl-L-alanyl-gamma-D-glutamyl-meso-2,6-diaminopimelate + D-Alanyl-D-alanine <=> ADP + Orthophosphate + UDP-N-acetylmuramoyl-L-alanyl-D-glutamyl-6-carboxy-L-lysyl-D-alanyl-D-alanine (R04617, EC 6.3.2.10). Catalysed by UDP-N-acetylmuramoyl-tripeptide--D-alanyl-D-alanine ligase: GU3_04350.
* UDP-N-acetylmuramoyl-L-alanyl-D-glutamyl-6-carboxy-L-lysyl-D-alanyl-D-alanine + di-trans,poly-cis-Undecaprenyl phosphate => Undecaprenyl-diphospho-N-acetylmuramoyl-L-alanyl-D-glutamyl-meso-2,6-diaminopimeloyl-D-alanyl-D-alanine. UDP-N-acetylmuramoyl-L-alanyl-D-glutamyl-6-carboxy-L-lysyl-D-alanyl-D-alanine + di-trans,poly-cis-Undecaprenyl phosphate <=> UMP + Undecaprenyl-diphospho-N-acetylmuramoyl-L-alanyl-D-glutamyl-meso-2,6-diaminopimeloyl-D-alanyl-D-alanine (R05630, EC 2.7.8.13). Catalysed by phospho-N-acetylmuramoyl-pentapeptide-transferase: GU3_04355.
* Undecaprenyl-diphospho-N-acetylmuramoyl-L-alanyl-D-glutamyl-meso-2,6-diaminopimeloyl-D-alanyl-D-alanine => Undecaprenyl-diphospho-N-acetylmuramoyl-(N-acetylglucosamine)-L-alanyl-D-glutamyl-meso-2,6-diaminopimeloyl-D-alanyl-D-alanine. Undecaprenyl-diphospho-N-acetylmuramoyl-L-alanyl-D-glutamyl-meso-2,6-diaminopimeloyl-D-alanyl-D-alanine + UDP-N-acetyl-alpha-D-glucosamine <=> Undecaprenyl-diphospho-N-acetylmuramoyl-(N-acetylglucosamine)-L-alanyl-D-glutamyl-meso-2,6-diaminopimeloyl-D-alanyl-D-alanine + UDP (R05032, EC 2.4.1.227). Catalysed by UDP-N-acetylglucosamine--N-acetylmuramyl-(pentapeptide) pyrophosphoryl-undecaprenol N-acetylglucosamine transferase: GU3_04370.
* UDP-N-acetyl-3-(1-carboxyvinyl)-D-glucosamine => UDP-N-acetylmuramate. UDP-N-acetylmuramate + NADP+ <=> UDP-N-acetyl-3-(1-carboxyvinyl)-D-glucosamine + NADPH + H+ (R03192, EC 1.3.1.98). Catalysed by UDP-N-acetylmuramate dehydrogenase: GU3_03655.
* D-Alanine <=> D-Alanyl-D-alanine. ATP + 2 D-Alanine <=> ADP + Orthophosphate + D-Alanyl-D-alanine (R01150, EC 6.3.2.4). Catalysed by D-alanine-D-alanine ligase: GU3_04380.
* trans,trans-Farnesyl diphosphate => di-trans,poly-cis-Undecaprenyl diphosphate. trans,trans-Farnesyl diphosphate + 8 Isopentenyl diphosphate <=> di-trans,poly-cis-Undecaprenyl diphosphate + 8 Diphosphate (R06447, EC 2.5.1.31). Catalysed by undecaprenyl diphosphate synthase: GU3_12970.
* di-trans,poly-cis-Undecaprenyl diphosphate => di-trans,poly-cis-Undecaprenyl phosphate. di-trans,poly-cis-Undecaprenyl diphosphate + H2O <=> di-trans,poly-cis-Undecaprenyl phosphate + Orthophosphate (R05627, EC 3.6.1.27). Catalysed by undecaprenyl-diphosphatase: GU3_15685.

Other genes on the map
* GU3_09545: monofunctional biosynthetic peptidoglycan transglycosylase [K03814; EC 2.4.99.28]
* GU3_14970: Penicillin-binding protein 1A [K05366; EC 2.4.99.28, 3.4.16.4]
* GU3_03845: penicillin-binding protein 1B [K05365; EC 2.4.99.28, 3.4.16.4]
* GU3_04365: cell division protein FtsW [K03588; EC 2.4.99.28]
* GU3_06130: rod shape-determining protein RodA [K05837; EC 2.4.99.28]
* GU3_06135: penicillin-binding protein 2 [K05515; EC 3.4.16.4]
* GU3_04340: peptidoglycan glycosyltransferase [K03587; EC 3.4.16.4]
* GU3_04010: serine-type D-Ala-D-Ala carboxypeptidase [K07258; EC 3.4.16.4]
* GU3_06115: Penicillin-binding protein [K07258; EC 3.4.16.4]
* GU3_06665: D-alanyl-D-alanine carboxypeptidase/D-alanyl-D-alanine-endopeptidase [K07259; EC 3.4.16.4, 3.4.21.-]

The pathway described above: Peptidoglycan biosynthesis - Oceanimonas sp. GK1
KEGG pathway oce00550
Class: Metabolism > Glycan biosynthesis and metabolism
